# Biosynthesis of unsaturated fatty acids - Paraburkholderia pallida
KEGG pathway ppai01040
Organism: Paraburkholderia pallida (Prokaryotes > Bacteria > Betaproteobacteria > Paraburkholderia)
Genes are placed on KEGG's reference pathway by orthology. The organism may not use every step.
Class: Metabolism > Lipid metabolism

[Reactions]
- Palmitoyl-CoA => Hexadecanoic acid. Palmitoyl-CoA + H2O <=> CoA + Hexadecanoic acid (R01274, EC 3.1.2.2, 3.1.2.-). Catalysed by acyl-CoA thioesterase I: E1956_10360; acyl-CoA thioesterase: E1956_05510.
- Stearoyl-CoA => Oleoyl-CoA. Stearoyl-CoA + 2 Ferrocytochrome b5 + Oxygen + 2 H+ <=> Oleoyl-CoA + 2 Ferricytochrome b5 + 2 H2O (R02222, EC 1.14.19.1). Catalysed by stearoyl-CoA desaturase (Delta-9 desaturase): E1956_06510.
- Palmitoyl-CoA => Palmitoleoyl-CoA. Palmitoyl-CoA + 2 Ferrocytochrome b5 + Oxygen + 2 H+ <=> Palmitoleoyl-CoA + 2 Ferricytochrome b5 + 2 H2O (R12173, EC 1.14.19.1). Catalysed by stearoyl-CoA desaturase (Delta-9 desaturase): E1956_06510.
